One subsystem of EMBL GEMs Janibacter indicus CGMCC 1 12511, a genome-scale metabolic model of Janibacter indicus CGMCC 1 12511: 39 reactions and 26 genes.
The model file names no subsystems; reactions are grouped by the subsystem or pathway that their identifiers have in BiGG, VMH, KEGG or MetaCyc, so a group may be only a fragment of its pathway.

- Acetaldehyde [extracellular space] ⇌ Acetaldehyde [cytosol]. Acetaldehyde reversible transport, spontaneous (no gene).
- L-Alanine [extracellular space] + H+ [extracellular space] ⇌ L-Alanine [cytosol] + H+ [cytosol]. L alanine reversible transport via proton symport, encoded by WP_084450684.1.
- L-Arginine [extracellular space] + H+ [extracellular space] → L-Arginine [cytosol] + H+ [cytosol]. L arganine reversible transport via proton symport, encoded by WP_084450447.1 or (WP_084451205.1 and WP_084452026.1).
- L-Arginine [extracellular space] ⇌ L-Arginine [cytosol]. ARGtiDF, encoded by WP_084450447.1.
- Benzoate [extracellular space] ⇌ Benzoate [cytosol]. Benzoate transport (diffusion), spontaneous (no gene).
- Choline [extracellular space] + H+ [extracellular space] ⇌ Choline [cytosol] + H+ [cytosol]. Choline transport via proton symport, encoded by WP_084451916.1.
- CO2 [extracellular space] ⇌ CO2 [cytosol]. CO2 transporter via diffusion, spontaneous (no gene).
- Deoxyadenosine [extracellular space] + H+ [extracellular space] → Deoxyadenosine [cytosol] + H+ [cytosol]. Deoxyadenosine transport in via proton symport, encoded by WP_084451288.1 or WP_084452741.1.
- Deoxycytidine [extracellular space] + H+ [extracellular space] → Deoxycytidine [cytosol] + H+ [cytosol]. Deoxycytidine transport in via proton symport, encoded by WP_084452741.1.
- H+ [extracellular space] + D-Lactate [extracellular space] ⇌ H+ [cytosol] + D-Lactate [cytosol]. D lactate transport via proton symport, encoded by WP_083545914.1.
- Deoxyuridine [extracellular space] + H+ [extracellular space] → Deoxyuridine [cytosol] + H+ [cytosol]. Deoxyuridine transport in via proton symport, encoded by WP_084452741.1.
- Ethanolamine [extracellular space] ⇌ Ethanolamine [cytosol]. Ethanolamine transport via diffusion  extracellular, no gene assigned.
- Formate [extracellular space] ⇌ Formate [cytosol]. Formate transport via diffusion, no gene assigned.
- D-Glucose [extracellular space] + H+ [extracellular space] → D-Glucose [cytosol] + H+ [cytosol]. D-glucose transport in via proton symport, encoded by WP_084451170.1.
- Glycolate [extracellular space] + H+ [extracellular space] ⇌ Glycolate [cytosol] + H+ [cytosol]. Glycolate transport via proton symport, reversible, encoded by WP_083545914.1.
- Guanosine [extracellular space] + H+ [extracellular space] → Guanosine [cytosol] + H+ [cytosol]. Guanosine transport in via proton symport, encoded by WP_084451288.1.
- Guanine [extracellular space] + H+ [extracellular space] → Guanine [cytosol] + H+ [cytosol]. Guanine reversible transport via proton symport, encoded by WP_084451387.1.
- H2O [extracellular space] ⇌ H2O [cytosol]. H2O transport via diffusion, spontaneous (no gene).
- Hydrogen sulfide [extracellular space] ⇌ Hydrogen sulfide [cytosol]. H2St, spontaneous (no gene).
- H+ [extracellular space] + Hypoxanthine [extracellular space] → H+ [cytosol] + Hypoxanthine [cytosol]. Hypoxanthine reversible transport via proton symport, encoded by WP_084451387.1.
- H+ [extracellular space] + L-Idonate [extracellular space] ⇌ H+ [cytosol] + L-Idonate [cytosol]. L-idonate transport via proton symport, reversible (EC 3.6.3), encoded by WP_084452856.1.
- H+ [extracellular space] + Potassium [extracellular space] → H+ [cytosol] + Potassium [cytosol]. Potassium reversible transport  via proton symport, encoded by WP_084451899.1 or WP_084452635.1.
- H+ [extracellular space] + L-Lactate [extracellular space] ⇌ H+ [cytosol] + L-Lactate [cytosol]. L lactate reversible transport via proton symport, encoded by WP_083545914.1.
- L-Lysine [extracellular space] ⇌ L-Lysine [cytosol]. LYStiDF, encoded by WP_084450447.1.
- Sodium [cytosol] + H+ [extracellular space] → H+ [cytosol] + Sodium [extracellular space]. Sodium proton antiporter  HNA is 11, encoded by WP_072623632.1 or WP_072623633.1 or WP_072623634.1 or WP_084451371.1 or WP_084451372.1 or WP_084451373.1 or WP_084452658.1.
- Ammonium [extracellular space] ⇌ Ammonium [cytosol]. Ammonia reversible transport, encoded by WP_084449464.1 (can also be spontaneous).
- O2 [extracellular space] ⇌ O2 [cytosol]. O2 transport  diffusion, spontaneous (no gene).
- H+ [extracellular space] + Phosphate [extracellular space] ⇌ H+ [cytosol] + Phosphate [cytosol]. Phosphate reversible transport via symport, encoded by WP_084451489.1.
- H+ [extracellular space] + (R)-Pantothenate [extracellular space] ⇌ H+ [cytosol] + (R)-Pantothenate [cytosol]. Pantothenate reversible transport via proton symport, encoded by WP_084452613.1.
- H+ [extracellular space] + L-Proline [extracellular space] ⇌ H+ [cytosol] + L-Proline [cytosol]. L proline reversible transport via proton symport, encoded by WP_084451293.1 or WP_084452870.1.
- Sodium [extracellular space] + L-Proline [extracellular space] → Sodium [cytosol] + L-Proline [cytosol]. Na+/Proline-L symporter, encoded by WP_084452870.1.
- Pyridoxine [extracellular space] ⇌ Pyridoxine [cytosol]. Pyridoxine transport via diffusion, no gene assigned.
- 2 Sodium [extracellular space] + Sulfate [extracellular space] → 2 Sodium [cytosol] + Sulfate [cytosol]. SO4t4 2, no gene assigned.
- Spermidine [cytosol] + H+ [extracellular space] → H+ [cytosol] + Spermidine [extracellular space]. Spermidine transport out via proton antiport, encoded by WP_084449748.1.
- H+ [extracellular space] + Thiamin [extracellular space] → H+ [cytosol] + Thiamin [cytosol]. Thiamine transport in via proton symport, no gene assigned.
- H+ [extracellular space] + Uridine [extracellular space] → H+ [cytosol] + Uridine [cytosol]. Uridine transport in via proton symport, encoded by WP_084452741.1.
- H+ [extracellular space] + Xanthosine [extracellular space] ⇌ H+ [cytosol] + Xanthosine [cytosol]. Xanthosine transport in via proton symport, encoded by WP_084451288.1.
- Ornithine [extracellular space] ⇌ Ornithine [cytosol]. Ornithine transport via diffusion, encoded by WP_084450447.1.
- Ornithine [cytosol] + Putrescine [extracellular space] ⇌ Putrescine [cytosol] + Ornithine [extracellular space]. Putrescine/ornithine antiporter, encoded by WP_084451205.1.

Subsystem: Transport, extracellular